A KEGG organism pathway
Organism: Acinetobacter faecalis ANC 7201
Projected from a reference pathway through KEGG orthologs, so not all of it need apply to this organism.
Only part of this genome's gene assignments is listed here.

Genes:
atpE (P3S51_00840): F-type H+-transporting ATPase subunit c [K02110]
atpA (P3S51_00855): F-type H+/Na+-transporting ATPase subunit alpha [K02111; EC 7.1.2.2, 7.2.2.1]

This pathway is Photosynthesis - Acinetobacter faecalis ANC 7201.
KEGG pathway afal00195
Class: Metabolism > Energy metabolism

Photosynthesis in green plants and specialized bacteria is the process of utilizing light energy to synthesize organic compounds from carbon dioxide and water. It consists of the light dependent part (light reaction) and the light independent part (dark reaction, carbon fixation). The light reaction takes place in thylakoid, a membrane-bound compartment inside chloroplasts and cyanobacteria. The light energy is used by photosystems I and II to generate proton motive force and reducing power (NADPH or NADH). The proton motive force is used by ATP synthase to generate ATP, essentially in the same way as the mitochondrial respiratory chain. The supplies of ATP and NAD(P)H are then used to fix carbon dioxide.

Modules complete in this genome:
F-type ATPase, prokaryotes and chloroplasts (M00157)
